# Nutrient uptake > nitrogen assimilation > nitrate uptake system > nitrate-CPK-NLP signalling network

Organism: Cucumis sativus
Source: MapMan bin assignment (MapMan store resource 536)

Nutrient uptake > nitrogen assimilation > nitrate uptake system > nitrate-CPK-NLP signalling network > regulatory protein kinase (CPK10/30) of nitrate response (1):
- csav3_1g008000

Nutrient uptake > nitrogen assimilation > nitrate uptake system > nitrate-CPK-NLP signalling network > transcription factor (NLP6/7) (1):
csav3_4g006840

Identifier: 25.1.2.4
Parent bin: Nutrient uptake > nitrogen assimilation > nitrate uptake system
Child terms with annotated genes: Nutrient uptake > nitrogen assimilation > nitrate uptake system > nitrate-CPK-NLP signalling network > regulatory protein kinase (CPK10/30) of nitrate response (1); Nutrient uptake > nitrogen assimilation > nitrate uptake system > nitrate-CPK-NLP signalling network > transcription factor (NLP6/7) (1)
